Lacto-N-neotetraose biosynthesis in Denitratisoma oestradiolicum

Class: Glycan metabolism. Proteins placed by automatic annotation (unreviewed entries).

Other members. Genes: DENOEST_3212 (A0A6S6YCH5), DENOEST_3208 (A0A6S6YRH9), DENOEST_3218 (A0A6S6YRI8)
